One subsystem of EMBL GEMs Microbacterium oxydans, a genome-scale metabolic model of Microbacterium oxydans: 27 reactions and 28 genes.
The model file names no subsystems; reactions are grouped by the subsystem or pathway that their identifiers have in BiGG, VMH, KEGG or MetaCyc, so a group may be only a fragment of its pathway.

1. Acetylornithine deacetylase, EC 3.5.1.16
   N2-Acetyl-L-ornithine + H2O -> Acetate + Ornithine  (cytosol)
   Genes: WP_091035906.1

2. Ornithine carbamoyltransferase, EC 2.1.3.3
   Carbamoyl phosphate + Ornithine <-> L-Citrulline + H+ + Phosphate  (cytosol)
   Genes: WP_091030455.1

3. Argininosuccinate synthase, EC 6.3.4.5
   L-Aspartate + ATP + L-Citrulline -> AMP + N(omega)-(L-Arginino)succinate + H+ + Diphosphate  (cytosol)
   Genes: WP_091028311.1

4. Argininosuccinate lyase, EC 4.3.2.1
   N(omega)-(L-Arginino)succinate <-> L-Arginine + Fumarate  (cytosol)
   Genes: WP_091028311.1 or WP_091030458.1

5. Ornithine cyclodeaminase, EC 4.3.1.12
   Ornithine -> Ammonium + L-Proline  (cytosol)
   Genes: WP_091028104.1

6. Proline dehydrogenase, EC 1.5.99.8
   FAD + L-Proline -> 1-Pyrroline-5-carboxylate + FADH2 + H+  (cytosol)
   Genes: WP_091031389.1 or WP_091031826.1

7. 1-pyrroline-5-carboxylate dehydrogenase, EC 1.5.1.12
   1-Pyrroline-5-carboxylate + 2 H2O + NAD+ -> L-Glutamate + H+ + NADH  (cytosol)
   Genes: WP_091031389.1 or WP_091031826.1

8. N-acetylglutamate synthase, EC 2.3.1.1
   Acetyl-CoA + L-Glutamate -> N-Acetyl-L-glutamate + CoA + H+  (cytosol)
   Genes: WP_091030167.1 or WP_091030442.1

9. Acetylglutamate kinase, EC 2.7.2.8
   N-Acetyl-L-glutamate + ATP -> N-Acetyl-L-glutamyl 5-phosphate + ADP  (cytosol)
   Genes: WP_091030447.1

10. N-acetyl-g-glutamyl-phosphate reductase, EC 1.2.1.38
   N-Acetyl-L-glutamate 5-semialdehyde + NADP+ + Phosphate <-> N-Acetyl-L-glutamyl 5-phosphate + H+ + NADPH  (cytosol)
   Genes: WP_091030437.1

11. Acetylornithine transaminase, EC 2.6.1.11
   N2-Acetyl-L-ornithine + 2-Oxoglutarate <-> N-Acetyl-L-glutamate 5-semialdehyde + L-Glutamate  (cytosol)
   Genes: WP_091030451.1

12. N-acetylornithine deacetylase
   N-Acetyl-L-glutamate 5-semialdehyde + H2O -> Acetate + L-Glutamate 5-semialdehyde  (cytosol)
   Genes: WP_091035906.1

13. L-glutamate 5-semialdehyde dehydratase (spontaneous)
   L-Glutamate 5-semialdehyde -> 1-Pyrroline-5-carboxylate + H+ + H2O  (cytosol)
   Genes: none (spontaneous)

14. Pyrroline-5-carboxylate reductase, EC 1.5.1.2
   1-Pyrroline-5-carboxylate + 2 H+ + NADPH -> NADP+ + L-Proline  (cytosol)
   Genes: WP_091035416.1

15. Pyrroline-5-carboxylate reductase(nadh), EC 1.5.99.8
   1-Pyrroline-5-carboxylate + 2 H+ + NADH -> NAD+ + L-Proline  (cytosol)
   Genes: WP_091035416.1

16. Glutamate 5-kinase, EC 2.7.2.11
   ATP + L-Glutamate -> ADP + L-Glutamate 5-phosphate  (cytosol)
   Genes: WP_091037048.1

17. Glutamate-5-semialdehyde dehydrogenase, EC 1.2.1.41
   L-Glutamate 5-phosphate + H+ + NADPH -> L-Glutamate 5-semialdehyde + NADP+ + Phosphate  (cytosol)
   Genes: WP_091037046.1

18. Glutamate 5 semialdehyde dehydrogenase, EC 1.2.1.41
   L-Glutamate 5-phosphate + H+ + NADH -> L-Glutamate 5-semialdehyde + NAD+ + Phosphate  (cytosol)
   Genes: WP_091037046.1

19. Ornithine transaminase, EC 2.6.1.13
   2-Oxoglutarate + Ornithine -> L-Glutamate + L-Glutamate 5-semialdehyde  (cytosol)
   Genes: WP_091032248.1

20. Agmatinase, EC 3.5.3.11
   Agmatine + H2O -> Putrescine + Urea  (cytosol)
   Genes: WP_091033823.1

21. Putrescine Transaminase, EC 2.6.1.82
   2-Oxoglutarate + Putrescine -> 4-Aminobutanal + L-Glutamate  (cytosol)

22. Aminobutyraldehyde dehydrogenase, EC 1.2.1.3
   4-Aminobutanal + H2O + NAD+ -> 4-Aminobutanoate + 2 H+ + NADH  (cytosol)
   Genes: WP_091028203.1 or WP_091031336.1

23. 4-aminobutyrate transaminase, EC 2.6.1.19
   4-Aminobutanoate + 2-Oxoglutarate -> L-Glutamate + Succinic semialdehyde  (cytosol)
   Genes: WP_091027486.1 or WP_091027559.1

24. Succinate-semialdehyde dehydrogenase (NAD), EC 1.2.1.24
   H2O + NAD+ + Succinic semialdehyde -> 2 H+ + NADH + Succinate  (cytosol)
   Genes: WP_091027476.1 or WP_091027477.1 or WP_091028111.1

25. Succinate-semialdehyde dehydrogenase (NADP), EC 1.2.1.79
   H2O + NADP+ + Succinic semialdehyde -> 2 H+ + NADPH + Succinate  (cytosol)
   Genes: WP_091027476.1 or WP_091027477.1 or WP_091028111.1 or WP_091034418.1

26. Aminopeptidase (pro-gly)
   H2O + L-Prolinylglycine -> Glycine + L-Proline  (cytosol)
   Genes: WP_091036693.1

27. Carbamoyl-phosphate synthase (glutamine-hydrolysing), EC 6.3.5.5
   2 ATP + L-Glutamine + H2O + Bicarbonate -> 2 ADP + Carbamoyl phosphate + L-Glutamate + 2 H+ + Phosphate  (cytosol)
   Genes: WP_091036433.1 or WP_091036437.1

Genes: WP_091027486.1, WP_091027559.1, WP_091028203.1, WP_091031336.1, WP_091030447.1, WP_091030167.1, WP_091030442.1, WP_091035906.1, WP_091030451.1, WP_091033823.1, WP_091030437.1, WP_091036693.1, WP_091028311.1, WP_091030458.1, WP_091036433.1, WP_091036437.1, WP_091037046.1, WP_091037048.1, WP_091030455.1, WP_091028104.1, WP_091032248.1, WP_091031389.1, WP_091031826.1, WP_091035416.1, WP_091027476.1, WP_091027477.1, WP_091028111.1, WP_091034418.1

Subsystem: Arginine and proline metabolism